Pathway: Purine metabolism - Roseibium algicola
KEGG pathway lagg00230
Organism: Roseibium algicola (Prokaryotes > Bacteria > Alphaproteobacteria > Roseibium)
The steps and any description are KEGG's general ones. This genome's genes are matched to them by orthology.
Class: Metabolism > Nucleotide metabolism

[De novo purine biosynthesis, PRPP + glutamine => IMP (module M00048, complete in this genome)]
Step 1: 5-Phospho-alpha-D-ribose 1-diphosphate + L-Glutamine => 5-Phosphoribosylamine. 5-Phosphoribosylamine + Diphosphate + L-Glutamate <=> L-Glutamine + 5-Phospho-alpha-D-ribose 1-diphosphate + H2O (R01072, EC 2.4.2.14). Catalysed by amidophosphoribosyltransferase: B0E33_00715.
Step 2: 5-Phosphoribosylamine => 5'-Phosphoribosylglycinamide. ATP + 5-Phosphoribosylamine + Glycine <=> ADP + Orthophosphate + 5'-Phosphoribosylglycinamide (R04144, EC 6.3.4.13). Catalysed by phosphoribosylamine---glycine ligase: B0E33_06485.
Step 3: 5'-Phosphoribosylglycinamide => 5'-Phosphoribosyl-N-formylglycinamide. 10-Formyltetrahydrofolate + 5'-Phosphoribosylglycinamide <=> Tetrahydrofolate + 5'-Phosphoribosyl-N-formylglycinamide (R04325, EC 2.1.2.2). Catalysed by phosphoribosylglycinamide formyltransferase 1: B0E33_00405.
Step 4: 5'-Phosphoribosyl-N-formylglycinamide => 2-(Formamido)-N1-(5'-phosphoribosyl)acetamidine. ATP + 5'-Phosphoribosyl-N-formylglycinamide + L-Glutamine + H2O <=> ADP + Orthophosphate + 2-(Formamido)-N1-(5'-phosphoribosyl)acetamidine + L-Glutamate (R04463, EC 6.3.5.3). Catalysed by phosphoribosylformylglycinamidine synthase subunit PurS: B0E33_23140; phosphoribosylformylglycinamidine synthase subunit PurQ / glutaminase: B0E33_23130; phosphoribosylformylglycinamidine synthase subunit PurL: B0E33_23080.
Step 5: 2-(Formamido)-N1-(5'-phosphoribosyl)acetamidine => Aminoimidazole ribotide. ATP + 2-(Formamido)-N1-(5'-phosphoribosyl)acetamidine <=> ADP + Orthophosphate + Aminoimidazole ribotide (R04208, EC 6.3.3.1). Catalysed by phosphoribosylformylglycinamidine cyclo-ligase: B0E33_00400.
Step 6: Aminoimidazole ribotide => 5-Carboxyamino-1-(5-phospho-D-ribosyl)imidazole. ATP + Aminoimidazole ribotide + HCO3- <=> ADP + Orthophosphate + 5-Carboxyamino-1-(5-phospho-D-ribosyl)imidazole (R07404, EC 6.3.4.18). Catalysed by 5-(carboxyamino)imidazole ribonucleotide synthase: B0E33_16190.
Step 7: 5-Carboxyamino-1-(5-phospho-D-ribosyl)imidazole <=> 1-(5-Phospho-D-ribosyl)-5-amino-4-imidazolecarboxylate (R07405, EC 5.4.99.18). Catalysed by 5-(carboxyamino)imidazole ribonucleotide mutase: B0E33_16195.
Step 8: 1-(5-Phospho-D-ribosyl)-5-amino-4-imidazolecarboxylate <=> 1-(5'-Phosphoribosyl)-5-amino-4-(N-succinocarboxamide)-imidazole. ATP + 1-(5-Phospho-D-ribosyl)-5-amino-4-imidazolecarboxylate + L-Aspartate <=> ADP + Orthophosphate + 1-(5'-Phosphoribosyl)-5-amino-4-(N-succinocarboxamide)-imidazole (R04591, EC 6.3.2.6). Catalysed by phosphoribosylaminoimidazole-succinocarboxamide synthase: B0E33_23150.
Step 9: 1-(5'-Phosphoribosyl)-5-amino-4-(N-succinocarboxamide)-imidazole <=> 1-(5'-Phosphoribosyl)-5-amino-4-imidazolecarboxamide. 1-(5'-Phosphoribosyl)-5-amino-4-(N-succinocarboxamide)-imidazole <=> Fumarate + 1-(5'-Phosphoribosyl)-5-amino-4-imidazolecarboxamide (R04559, EC 4.3.2.2). Catalysed by adenylosuccinate lyase: B0E33_23190.
Step 10: 1-(5'-Phosphoribosyl)-5-amino-4-imidazolecarboxamide => 1-(5'-Phosphoribosyl)-5-formamido-4-imidazolecarboxamide. 10-Formyltetrahydrofolate + 1-(5'-Phosphoribosyl)-5-amino-4-imidazolecarboxamide <=> Tetrahydrofolate + 1-(5'-Phosphoribosyl)-5-formamido-4-imidazolecarboxamide (R04560, EC 2.1.2.3). Catalysed by phosphoribosylaminoimidazolecarboxamide formyltransferase / IMP cyclohydrolase: B0E33_12830.
Step 11: 1-(5'-Phosphoribosyl)-5-formamido-4-imidazolecarboxamide <=> IMP. IMP + H2O <=> 1-(5'-Phosphoribosyl)-5-formamido-4-imidazolecarboxamide (R01127, EC 3.5.4.10). Catalysed by phosphoribosylaminoimidazolecarboxamide formyltransferase / IMP cyclohydrolase: B0E33_12830.

[Adenine ribonucleotide degradation, AMP => Urate (module M00958, complete in this genome)]
Step 1: AMP => IMP. Reaction R00181. No gene is listed for this step.
Step 2: IMP => Inosine. IMP + H2O <=> Inosine + Orthophosphate (R01126, EC 3.1.3.5). Catalysed by 5'/3'-nucleotidase: B0E33_26965; 5'-nucleotidase / UDP-sugar diphosphatase: B0E33_04025.
Step 3: From the substrate of step 1: AMP => Adenosine. AMP + H2O <=> Adenosine + Orthophosphate (R00183, EC 3.1.3.5). Catalysed by 5'/3'-nucleotidase: B0E33_26965; 5'-nucleotidase / UDP-sugar diphosphatase: B0E33_04025.
Step 4: Adenosine => Inosine. Adenosine + H2O <=> Inosine + Ammonia (R01560, EC 3.5.4.4). Catalysed by adenosine deaminase: B0E33_07910; purine-nucleoside/S-methyl-5'-thioadenosine phosphorylase / adenosine deaminase: B0E33_19470.
Step 5: Inosine <=> Hypoxanthine. Inosine + Orthophosphate <=> Hypoxanthine + alpha-D-Ribose 1-phosphate (R01863, EC 2.4.2.1). Catalysed by purine-nucleoside phosphorylase: B0E33_07930; purine-nucleoside/S-methyl-5'-thioadenosine phosphorylase / adenosine deaminase: B0E33_19470.
Step 6: Hypoxanthine => Xanthine. Hypoxanthine + NAD+ + H2O <=> Xanthine + NADH + H+ (R01768, EC 1.17.1.4). Catalysed by xanthine dehydrogenase small subunit: B0E33_11215, B0E33_26530; xanthine dehydrogenase large subunit: B0E33_11220, B0E33_26525.
Step 7: Xanthine => Urate. Xanthine + NAD+ + H2O <=> Urate + NADH + H+ (R02103, EC 1.17.1.4). Catalysed by xanthine dehydrogenase small subunit: B0E33_11215, B0E33_26530; xanthine dehydrogenase large subunit: B0E33_11220, B0E33_26525.

[Guanine ribonucleotide biosynthesis, IMP => GDP,GTP (module M00050, complete in this genome)]
Step 1: IMP => Xanthosine 5'-phosphate. IMP + NAD+ + H2O <=> Xanthosine 5'-phosphate + NADH + H+ (R01130, EC 1.1.1.205). Catalysed by IMP dehydrogenase: B0E33_26720.
Step 2: Xanthosine 5'-phosphate => GMP. ATP + Xanthosine 5'-phosphate + Ammonia <=> AMP + Diphosphate + GMP (R01230, EC 6.3.5.2). Catalysed by GMP synthase (glutamine-hydrolysing): B0E33_06840, B0E33_13175, B0E33_26705. Alternatively: ATP + Xanthosine 5'-phosphate + L-Glutamine + H2O <=> AMP + Diphosphate + GMP + L-Glutamate (R01231, EC 6.3.5.2). Catalysed by GMP synthase (glutamine-hydrolysing): B0E33_06840, B0E33_13175, B0E33_26705.
Step 3: GMP <=> GDP. ATP + GMP <=> ADP + GDP (R00332, EC 2.7.4.8). Catalysed by guanylate kinase: B0E33_00640.
Step 4: GDP <=> GTP. ATP + GDP <=> ADP + GTP (R00330, EC 2.7.4.6). Catalysed by nucleoside-diphosphate kinase: B0E33_00555.

[Adenine ribonucleotide biosynthesis, IMP => ADP,ATP (module M00049, complete in this genome)]
Step 1: IMP => N6-(1,2-Dicarboxyethyl)-AMP. GTP + IMP + L-Aspartate <=> GDP + Orthophosphate + N6-(1,2-Dicarboxyethyl)-AMP (R01135, EC 6.3.4.4). Catalysed by adenylosuccinate synthase: B0E33_16495.
Step 2: N6-(1,2-Dicarboxyethyl)-AMP => AMP. N6-(1,2-Dicarboxyethyl)-AMP <=> Fumarate + AMP (R01083, EC 4.3.2.2). Catalysed by adenylosuccinate lyase: B0E33_23190.
Step 3: AMP <=> ADP. ATP + AMP <=> 2 ADP (R00127, EC 2.7.4.3). Catalysed by adenylate kinase: B0E33_24705.
Step 4: ADP <=> ATP. ATP + NDP <=> ADP + Nucleoside triphosphate (R00331, EC 2.7.4.6). Catalysed by nucleoside-diphosphate kinase: B0E33_00555.

[Guanine ribonucleotide degradation, GMP => Urate (module M00959, complete in this genome)]
Step 1: GMP => Guanosine. GMP + H2O <=> Guanosine + Orthophosphate (R01227, EC 3.1.3.5). Catalysed by 5'/3'-nucleotidase: B0E33_26965; 5'-nucleotidase / UDP-sugar diphosphatase: B0E33_04025.
Step 2: Guanosine <=> Guanine. Guanosine + Orthophosphate <=> Guanine + alpha-D-Ribose 1-phosphate (R02147, EC 2.4.2.1). Catalysed by purine-nucleoside phosphorylase: B0E33_07930; purine-nucleoside/S-methyl-5'-thioadenosine phosphorylase / adenosine deaminase: B0E33_19470.
Step 3: Guanine => Xanthine. Guanine + H2O <=> Xanthine + Ammonia (R01676, EC 3.5.4.3). Catalysed by guanine deaminase: B0E33_11235, B0E33_27920, B0E33_29045.
Step 4: Xanthine => Urate. Reaction R02103 (B0E33_11215, B0E33_26530, B0E33_11220, B0E33_26525), as in step 7 of module M00958.

[Deoxyribonucleotide biosynthesis, ADP/GDP/CDP/UDP => dATP/dGTP/dCTP/dUTP (module M00053, partly present)]
Step 1: ADP => dADP. dADP + Thioredoxin disulfide + H2O <=> Thioredoxin + ADP (R02017, EC 1.17.4.1). Catalysed by ribonucleoside-diphosphate reductase alpha chain: B0E33_25280.
Step 2: dADP <=> dATP. ATP + dADP <=> ADP + dATP (R01137, EC 2.7.4.6). Catalysed by nucleoside-diphosphate kinase: B0E33_00555.
Step 3: New starting compound: GDP => dGDP. dGDP + Thioredoxin disulfide + H2O <=> GDP + Thioredoxin (R02019, EC 1.17.4.1). Catalysed by ribonucleoside-diphosphate reductase alpha chain: B0E33_25280.
Step 4: dGDP <=> dGTP. ATP + dGDP <=> ADP + dGTP (R01857, EC 2.7.4.6). Catalysed by nucleoside-diphosphate kinase: B0E33_00555.
Step 5: New starting compound: CDP => dCDP. dCDP + Thioredoxin disulfide + H2O <=> Thioredoxin + CDP (R02024, EC 1.17.4.1). Catalysed by ribonucleoside-diphosphate reductase alpha chain: B0E33_25280.
Step 6: dCDP => dCTP. ATP + dCDP <=> ADP + dCTP (R02326, EC 2.7.4.6). Catalysed by nucleoside-diphosphate kinase: B0E33_00555.
Step 7: New starting compound: UDP => dUDP. dUDP + Thioredoxin disulfide + H2O <=> Thioredoxin + UDP (R02018, EC 1.17.4.1). Catalysed by ribonucleoside-diphosphate reductase alpha chain: B0E33_25280.
Step 8: dUDP => dUTP. ATP + dUDP <=> ADP + dUTP (R02331, EC 2.7.4.6). Catalysed by nucleoside-diphosphate kinase: B0E33_00555.

[Further reactions]
5-Hydroxyisourate => 5-Hydroxy-2-oxo-4-ureido-2,5-dihydro-1H-imidazole-5-carboxylate. 5-Hydroxyisourate + H2O <=> 5-Hydroxy-2-oxo-4-ureido-2,5-dihydro-1H-imidazole-5-carboxylate (R06601, EC 3.5.2.17). Catalysed by 5-hydroxyisourate hydrolase: B0E33_06990.
(S)-Allantoin <=> Allantoate. (S)-Allantoin + H2O <=> Allantoate (R02425, EC 3.5.2.5). Catalysed by allantoinase: B0E33_06995.
D-Ribose 5-phosphate => 5-Phospho-alpha-D-ribose 1-diphosphate. ATP + D-Ribose 5-phosphate <=> AMP + 5-Phospho-alpha-D-ribose 1-diphosphate (R01049, EC 2.7.6.1). Catalysed by ribose-phosphate pyrophosphokinase: B0E33_19455.
1-(5'-Phosphoribosyl)-5-amino-4-imidazolecarboxamide <=> 5-Amino-4-imidazolecarboxyamide. 1-(5'-Phosphoribosyl)-5-amino-4-imidazolecarboxamide + Diphosphate <=> 5-Amino-4-imidazolecarboxyamide + 5-Phospho-alpha-D-ribose 1-diphosphate (R04378, EC 2.4.2.7). Catalysed by adenine phosphoribosyltransferase: B0E33_19315.
AMP => Adenine. AMP + H2O <=> Adenine + D-Ribose 5-phosphate (R00182, EC 3.2.2.4). Catalysed by AMP nucleosidase: B0E33_06185.
Adenine => Hypoxanthine. Adenine + H2O <=> Hypoxanthine + Ammonia (R01244, EC 3.5.4.2). Catalysed by adenine deaminase: B0E33_21875.
Hypoxanthine => IMP. IMP + Diphosphate <=> Hypoxanthine + 5-Phospho-alpha-D-ribose 1-diphosphate (R01132, EC 2.4.2.8). Catalysed by hypoxanthine phosphoribosyltransferase: B0E33_12685.
Adenine <=> Deoxyadenosine. Deoxyadenosine + Orthophosphate <=> Adenine + 2-Deoxy-D-ribose 1-phosphate (R02557, EC 2.4.2.1). Catalysed by purine-nucleoside phosphorylase: B0E33_07930.
dAMP <=> dADP. ATP + dAMP <=> ADP + dADP (R01547, EC 2.7.4.3). Catalysed by adenylate kinase: B0E33_24705.
dAMP <=> Deoxyadenosine. dAMP + H2O <=> Deoxyadenosine + Orthophosphate (R02088, EC 3.1.3.5, 3.1.3.89). Catalysed by 5'/3'-nucleotidase: B0E33_26965; 5'-nucleotidase: B0E33_05910; 5'-nucleotidase / UDP-sugar diphosphatase: B0E33_04025.
Deoxyadenosine => Deoxyinosine. Deoxyadenosine + H2O <=> Deoxyinosine + Ammonia (R02556, EC 3.5.4.4). Catalysed by adenosine deaminase: B0E33_07910.
Deoxyinosine <=> Hypoxanthine. Deoxyinosine + Orthophosphate <=> Hypoxanthine + 2-Deoxy-D-ribose 1-phosphate (R02748, EC 2.4.2.1). Catalysed by purine-nucleoside phosphorylase: B0E33_07930.
AMP <=> Adenine. AMP + Diphosphate <=> Adenine + 5-Phospho-alpha-D-ribose 1-diphosphate (R00190, EC 2.4.2.7). Catalysed by adenine phosphoribosyltransferase: B0E33_19315.
Adenosine <=> Adenine. Adenosine + Orthophosphate <=> Adenine + alpha-D-Ribose 1-phosphate (R01561, EC 2.4.2.1). Catalysed by purine-nucleoside phosphorylase: B0E33_07930; purine-nucleoside/S-methyl-5'-thioadenosine phosphorylase / adenosine deaminase: B0E33_19470.
Xanthine => Xanthosine 5'-phosphate. Xanthosine 5'-phosphate + Diphosphate <=> Xanthine + 5-Phospho-alpha-D-ribose 1-diphosphate (R02142, EC 2.4.2.22, 2.4.2.8). Catalysed by hypoxanthine phosphoribosyltransferase: B0E33_12685; xanthine phosphoribosyltransferase: B0E33_24075.
Xanthosine 5'-phosphate => Xanthosine. Xanthosine 5'-phosphate + H2O <=> Xanthosine + Orthophosphate (R02719, EC 3.1.3.5). Catalysed by 5'/3'-nucleotidase: B0E33_26965; 5'-nucleotidase / UDP-sugar diphosphatase: B0E33_04025.
Xanthosine <=> Xanthine. Xanthosine + Orthophosphate <=> Xanthine + alpha-D-Ribose 1-phosphate (R02297, EC 2.4.2.1). Catalysed by purine-nucleoside phosphorylase: B0E33_07930.
(S)-Allantoin <=> (R)(-)-Allantoin (R03925, EC 5.1.99.3). Catalysed by allantoin racemase: B0E33_00470.
(S)-Ureidoglycine => (S)-Ureidoglycolate. (S)-Ureidoglycine + H2O <=> (S)-Ureidoglycolate + Ammonia (R05554, EC 3.5.3.26). Catalysed by (S)-ureidoglycine aminohydrolase: B0E33_00320, B0E33_07040.
(S)-Ureidoglycolate <=> Urea + Glyoxylate. (S)-Ureidoglycolate <=> Glyoxylate + Urea (R00776, EC 4.3.2.3). Catalysed by ureidoglycolate lyase: B0E33_07000.
Urea => HCO3- + Ammonia. Urea + 2 H2O <=> HCO3- + 2 Ammonia (R13420, EC 3.5.1.5). Catalysed by urease subunit alpha: B0E33_12525; urease subunit beta: B0E33_12540; urease subunit gamma: B0E33_12545.
ATP => AMP. ATP + H2O <=> AMP + Diphosphate (R00087, EC 3.6.1.9). Catalysed by nucleoside triphosphate diphosphatase: B0E33_26300.
ATP => 3',5'-Cyclic AMP. ATP <=> 3',5'-Cyclic AMP + Diphosphate (R00089, EC 4.6.1.1). Catalysed by adenylate cyclase: B0E33_02855, B0E33_02990, B0E33_07335, B0E33_11250, B0E33_11600, B0E33_13210, B0E33_14850, B0E33_23060, B0E33_23455, B0E33_23460, B0E33_24745, B0E33_25025, B0E33_25055, B0E33_25235, B0E33_27695.
3',5'-Cyclic AMP => AMP. 3',5'-Cyclic AMP + H2O <=> AMP (R00191, EC 3.1.4.53). Catalysed by 3',5'-cyclic-AMP phosphodiesterase: B0E33_00500, B0E33_13315, B0E33_17645, B0E33_27460.
Guanine => GMP. GMP + Diphosphate <=> Guanine + 5-Phospho-alpha-D-ribose 1-diphosphate (R01229, EC 2.4.2.22, 2.4.2.8). Catalysed by hypoxanthine phosphoribosyltransferase: B0E33_12685; xanthine phosphoribosyltransferase: B0E33_24075.
dGTP => dGMP. dGTP + H2O <=> dGMP + Diphosphate (R01855, EC 3.6.1.-). Catalysed by XTP/dITP diphosphohydrolase: B0E33_12050.
dGMP <=> Deoxyguanosine. dGMP + H2O <=> Deoxyguanosine + Orthophosphate (R01968, EC 3.1.3.5, 3.1.3.89). Catalysed by 5'/3'-nucleotidase: B0E33_26965; 5'-nucleotidase: B0E33_05910; 5'-nucleotidase / UDP-sugar diphosphatase: B0E33_04025.
dGMP <=> dGDP. ATP + dGMP <=> ADP + dGDP (R02090, EC 2.7.4.8). Catalysed by guanylate kinase: B0E33_00640.
N6-Succino-2-amino-2'-deoxyadenylate => dZMP. N6-Succino-2-amino-2'-deoxyadenylate <=> dZMP + Fumarate (R12851, EC 4.3.2.2). Catalysed by adenylosuccinate lyase: B0E33_23190.
dZMP => dZDP. dZMP + ATP <=> dZDP + ADP (R12852, EC 2.7.4.8). Catalysed by guanylate kinase: B0E33_00640.
dZDP => dZTP. dZDP + ATP <=> dZTP + ADP (R12853, EC 2.7.4.6). Catalysed by nucleoside-diphosphate kinase: B0E33_00555.
Deoxyguanosine <=> Guanine. Deoxyguanosine + Orthophosphate <=> Guanine + 2-Deoxy-D-ribose 1-phosphate (R01969, EC 2.4.2.1). Catalysed by purine-nucleoside phosphorylase: B0E33_07930.
dGTP => Deoxyguanosine. dGTP + H2O <=> Deoxyguanosine + Triphosphate (R01856, EC 3.1.5.1). Catalysed by dGTPase: B0E33_27035.
GTP => GMP. GTP + H2O <=> GMP + Diphosphate (R00426, EC 3.6.1.9). Catalysed by nucleoside triphosphate diphosphatase: B0E33_26300.
GTP => Guanosine 3'-diphosphate 5'-triphosphate. ATP + GTP <=> AMP + Guanosine 3'-diphosphate 5'-triphosphate (R00429, EC 2.7.6.5). Catalysed by GTP diphosphokinase / guanosine-3',5'-bis(diphosphate) 3'-diphosphatase: B0E33_01890.
Guanosine 3'-diphosphate 5'-triphosphate <=> Guanosine 3',5'-bis(diphosphate). Guanosine 3'-diphosphate 5'-triphosphate + H2O <=> Guanosine 3',5'-bis(diphosphate) + Orthophosphate (R03409, EC 3.6.1.11, 3.6.1.40). Catalysed by exopolyphosphatase / guanosine-5'-triphosphate,3'-diphosphate pyrophosphatase: B0E33_00375, B0E33_26730.
Guanosine 3',5'-bis(diphosphate) <=> GDP. Guanosine 3',5'-bis(diphosphate) + H2O <=> GDP + Diphosphate (R00336, EC 3.1.7.2). Catalysed by GTP diphosphokinase / guanosine-3',5'-bis(diphosphate) 3'-diphosphatase: B0E33_01890.
GTP => 3',5'-Cyclic GMP. GTP <=> 3',5'-Cyclic GMP + Diphosphate (R00434, EC 4.6.1.1). Catalysed by adenylate cyclase: B0E33_02855, B0E33_02990, B0E33_07335, B0E33_11250, B0E33_11600, B0E33_13210, B0E33_14850, B0E33_23060, B0E33_23455, B0E33_23460, B0E33_24745, B0E33_25025, B0E33_25055, B0E33_25235, B0E33_27695.
IDP <=> ITP. ATP + IDP <=> ADP + ITP (R00722, EC 2.7.4.6). Catalysed by nucleoside-diphosphate kinase: B0E33_00555.
ITP => IMP. ITP + H2O <=> IMP + Diphosphate (R00720, EC 3.6.1.66). Catalysed by XTP/dITP diphosphohydrolase: B0E33_12050; nucleoside triphosphate diphosphatase: B0E33_26300.
alpha-D-Ribose 1-phosphate <=> D-Ribose 5-phosphate (R01057, EC 5.4.2.2, 5.4.2.7). Catalysed by phosphopentomutase: B0E33_07915; phosphomannomutase / phosphoglucomutase: B0E33_07880.
XTP => Xanthosine 5'-phosphate. XTP + H2O <=> Xanthosine 5'-phosphate + Diphosphate (R02720, EC 3.6.1.66). Catalysed by XTP/dITP diphosphohydrolase: B0E33_12050.
dIDP <=> dITP. ATP + dIDP <=> ADP + dITP (R03530, EC 2.7.4.6). Catalysed by nucleoside-diphosphate kinase: B0E33_00555.
dITP => 2'-Deoxyinosine 5'-phosphate. dITP + H2O <=> 2'-Deoxyinosine 5'-phosphate + Diphosphate (R03531, EC 3.6.1.66). Catalysed by XTP/dITP diphosphohydrolase: B0E33_12050.
2',3'-Cyclic AMP => 3'-AMP. 2',3'-Cyclic AMP + H2O <=> 3'-AMP (R03537, EC 3.1.4.16). Catalysed by 2',3'-cyclic-nucleotide 2'-phosphodiesterase / 3'-nucleotidase: B0E33_22260; 2',3'-cyclic-nucleotide 2'-phosphodiesterase: B0E33_16375.
3'-AMP => Adenosine. 3'-AMP + H2O <=> Adenosine + Orthophosphate (R01562, EC 3.1.3.6). Catalysed by 2',3'-cyclic-nucleotide 2'-phosphodiesterase / 3'-nucleotidase: B0E33_22260; 5'/3'-nucleotidase: B0E33_26965.
2',3'-Cyclic GMP => Guanosine 3'-phosphate. 2',3'-Cyclic GMP + H2O <=> Guanosine 3'-phosphate (R05135, EC 3.1.4.16). Catalysed by 2',3'-cyclic-nucleotide 2'-phosphodiesterase / 3'-nucleotidase: B0E33_22260; 2',3'-cyclic-nucleotide 2'-phosphodiesterase: B0E33_16375.
Guanosine 3'-phosphate => Guanosine. Guanosine 3'-phosphate + H2O <=> Guanosine + Orthophosphate (R02148, EC 3.1.3.6). Catalysed by 2',3'-cyclic-nucleotide 2'-phosphodiesterase / 3'-nucleotidase: B0E33_22260; 5'/3'-nucleotidase: B0E33_26965.
Sulfate => Adenylyl sulfate. ATP + Sulfate <=> Diphosphate + Adenylyl sulfate (R00529, EC 2.7.7.4). Catalysed by bifunctional enzyme CysN/CysC: B0E33_03325; sulfate adenylyltransferase subunit 2: B0E33_03330.
Adenylyl sulfate => 3'-Phosphoadenylyl sulfate. ATP + Adenylyl sulfate <=> ADP + 3'-Phosphoadenylyl sulfate (R00509, EC 2.7.1.25). Catalysed by bifunctional enzyme CysN/CysC: B0E33_03325.

[Modules complete in this genome]
De novo purine biosynthesis, PRPP + glutamine => IMP (M00048)
Adenine ribonucleotide biosynthesis, IMP => ADP,ATP (M00049)
Guanine ribonucleotide biosynthesis, IMP => GDP,GTP (M00050)
PRPP biosynthesis, ribose-5P => PRPP (M00005)
Guanine ribonucleotide degradation, GMP => Urate (M00959)
Adenine ribonucleotide degradation, AMP => Urate (M00958)
